A KEGG organism pathway
Organism: Corynebacterium auriscanis (Prokaryotes > Bacteria > Actinomycetota > Corynebacterium)
Derived from the reference map by orthology, which does not show that the pathway is active here.
Only part of this genome's gene assignments is listed here.

Reactions:
UDP-glucose => UDP-glucuronate. UDP-glucose + H2O + 2 NAD+ <=> UDP-glucuronate + 2 NADH + 2 H+ (R00286, EC 1.1.1.22). Catalysed by UDPglucose 6-dehydrogenase: tuaD (CAURIC_01305).

The pathway described above: Ascorbate and aldarate metabolism - Corynebacterium auriscanis
KEGG pathway caus00053
Class: Metabolism > Carbohydrate metabolism
